One subsystem of AGORA2 Bifidobacterium scardovii JCM 12489, a genome-scale metabolic model of Bifidobacterium scardovii JCM 12489, version 2.01: 110 reactions and 7 genes.

1. 10-methyl-3-oxo-undecanoyl-ACPNADP+ oxidoreductase, EC 1.1.1.100
   10-methyl-3-oxo-undecanoyl-ACP + proton + Nicotinamide adenine dinucleotide phosphate - reduced <-> 10-methyl-3-hydroxy-undecanoyl-ACP + Nicotinamide adenine dinucleotide phosphate  (cytosol)
   Genes: g.239975.CDS.1231 or g.239975.CDS.1155

2. 12-methyl-3-oxo-tridecanoyl-ACPNADP+ oxidoreductase, EC 1.1.1.100
   12-methyl-3-oxo-tridecanoyl-ACP + proton + Nicotinamide adenine dinucleotide phosphate - reduced <-> 12-methyl-3-hydroxy-tridecanoyl-ACP + Nicotinamide adenine dinucleotide phosphate  (cytosol)
   Genes: g.239975.CDS.1155 or g.239975.CDS.1231

3. 14-methyl-3-oxo-pentadecanoyl-ACPNADP+ oxidoreductase, EC 1.1.1.100
   14-methyl-3-oxo-pentadecanoyl-ACP + proton + Nicotinamide adenine dinucleotide phosphate - reduced <-> 14-methyl-3-hydroxy-pentadecanoyl-ACP + Nicotinamide adenine dinucleotide phosphate  (cytosol)
   Genes: g.239975.CDS.1231 or g.239975.CDS.1155

4. 4-methyl-3-oxo-pentanoyl-ACPNADP+ oxidoreductase, EC 1.1.1.100
   4-methyl-3-oxo-pentanoyl-ACP + proton + Nicotinamide adenine dinucleotide phosphate - reduced <-> 4-methyl-3-hydroxy-pentanoyl-ACP + Nicotinamide adenine dinucleotide phosphate  (cytosol)
   Genes: g.239975.CDS.1231 or g.239975.CDS.1155

5. 6-methyl-3-oxo-heptanoyl-ACPNADP+ oxidoreductase, EC 1.1.1.100
   6-methyl-3-oxo-heptanoyl-ACP + proton + Nicotinamide adenine dinucleotide phosphate - reduced <-> 6-methyl-3-hydroxy-heptanoyl-ACP + Nicotinamide adenine dinucleotide phosphate  (cytosol)
   Genes: g.239975.CDS.1231 or g.239975.CDS.1155

6. 8-methyl-3-oxo-nonanoyl-ACPNADP+ oxidoreductase, EC 1.1.1.100
   8-methyl-3-oxo-nonanoyl-ACP + proton + Nicotinamide adenine dinucleotide phosphate - reduced <-> 8-methyl-3-hydroxy-nonanoyl-ACP + Nicotinamide adenine dinucleotide phosphate  (cytosol)
   Genes: g.239975.CDS.1155 or g.239975.CDS.1231

7. 3-oxoacyl-[acyl-carrier-protein] synthase (n-C12:1), EC 2.3.1.41
   cis-dec-3-enoyl-[acyl-carrier protein] (n-C10:1) + proton + Malonyl-[acyl-carrier protein] -> 3-oxo-cis-dodec-5-enoyl-[acyl-carrier protein] + acyl carrier protein + Carbon dioxide  (cytosol)

8. 3-oxoacyl-[acyl-carrier-protein] synthase (n-C14:1), EC 2.3.1.41
   cis-dodec-5-enoyl-[acyl-carrier protein] (n-C12:1) + proton + Malonyl-[acyl-carrier protein] -> 3-oxo-cis-myristol-7-eoyl-[acyl-carrier protein] + acyl carrier protein + Carbon dioxide  (cytosol)

9. 3-oxoacyl-[acyl-carrier-protein] synthase (n-C16:1), EC 2.3.1.41
   proton + Malonyl-[acyl-carrier protein] + cis-tetradec-7-enoyl-[acyl-carrier protein] (n-C14:1) -> 3-oxo-cis-palm-9-eoyl-[acyl-carrier protein] + acyl carrier protein + Carbon dioxide  (cytosol)

10. 3-oxoacyl-[acyl-carrier-protein] synthase (n-C18:1), EC 2.3.1.41
   proton + cis-hexadec-9-enoyl-[acyl-carrier protein] (n-C16:1) + Malonyl-[acyl-carrier protein] -> 3-oxo-cis-vacc-11-enoyl-[acyl-carrier protein] + acyl carrier protein + Carbon dioxide  (cytosol)

11. 3-methylbutanoyl-ACPmalonyl-[acyl-carrier-protein] C-acyltransferase (decarboxylating), EC 2.3.1.41
   3-methylbutanoyl-ACP,isovaleryl-ACP + proton + Malonyl-[acyl-carrier protein] -> 5-methyl-3-oxo-hexanoyl-ACP + acyl carrier protein + Carbon dioxide  (cytosol)

12. 5-methyl-3-oxo-hexanoyl-ACPNADP+ oxidoreductase, EC 1.1.1.100
   5-methyl-3-oxo-hexanoyl-ACP + proton + Nicotinamide adenine dinucleotide phosphate - reduced <-> 5-methyl-3-hydroxy-hexanoyl-ACP + Nicotinamide adenine dinucleotide phosphate  (cytosol)
   Genes: g.239975.CDS.1231 or g.239975.CDS.1155

13. 5-methyl-3-hydroxy-hexanoyl-ACP hydro-lyase, EC 4.2.1.59
   5-methyl-3-hydroxy-hexanoyl-ACP -> 5-methyl-trans-hex-2-enoyl-ACP + Water  (cytosol)

14. 5mthex2eACP[c][e]:nad[c]P+ oxidoreductase (A-specific), EC 1.3.1.10
   5-methyl-trans-hex-2-enoyl-ACP + proton + Nicotinamide adenine dinucleotide phosphate - reduced -> 5-methyl-hexanoyl-ACP + Nicotinamide adenine dinucleotide phosphate  (cytosol)

15. 5-methyl-hexanoyl-ACPmalonyl-[acyl-carrier-protein] C-acyltransferase (decarboxylating), EC 2.3.1.41
   5-methyl-hexanoyl-ACP + proton + Malonyl-[acyl-carrier protein] -> 7-methyl-3-oxo-octanoyl-ACP + acyl carrier protein + Carbon dioxide  (cytosol)

16. 7-methyl-3-oxo-octanoyl-ACPNADP+ oxidoreductase, EC 1.1.1.100
   7-methyl-3-oxo-octanoyl-ACP + proton + Nicotinamide adenine dinucleotide phosphate - reduced <-> 7-methyl-3-hydroxy-octanoyl-ACP + Nicotinamide adenine dinucleotide phosphate  (cytosol)
   Genes: g.239975.CDS.1155 or g.239975.CDS.1231

17. 7-methyl-3-hydroxy-octanoyl-ACP hydro-lyase, EC 4.2.1.59
   7-methyl-3-hydroxy-octanoyl-ACP -> 7-methyl-trans-oct-2-enoyl-ACP + Water  (cytosol)

18. 7mtoct2eACP[c][e]:nad[c]P+ oxidoreductase (A-specific), EC 1.3.1.10
   7-methyl-trans-oct-2-enoyl-ACP + proton + Nicotinamide adenine dinucleotide phosphate - reduced -> 7-methyl-octanoyl-ACP + Nicotinamide adenine dinucleotide phosphate  (cytosol)

19. 7-methyl-octanoyl-ACPmalonyl-[acyl-carrier-protein] C-acyltransferase (decarboxylating), EC 2.3.1.41
   7-methyl-octanoyl-ACP + proton + Malonyl-[acyl-carrier protein] -> 9-methyl-3-oxo-decanoyl-ACP + acyl carrier protein + Carbon dioxide  (cytosol)

20. 9-methyl-3-oxo-decanoyl-ACPNADP+ oxidoreductase, EC 1.1.1.100
   9-methyl-3-oxo-decanoyl-ACP + proton + Nicotinamide adenine dinucleotide phosphate - reduced <-> 9-methyl-3-hydroxy-decanoyl-ACP + Nicotinamide adenine dinucleotide phosphate  (cytosol)
   Genes: g.239975.CDS.1155 or g.239975.CDS.1231

21. 9-methyl-3-hydroxy-decanoyl-ACP hydro-lyase, EC 4.2.1.59
   9-methyl-3-hydroxy-decanoyl-ACP -> 9-methyl-trans-dec-2-enoyl-ACP + Water  (cytosol)

22. 9-methyl-trans-dec-2-enoyl-ACPNAD+ oxidoreductase (A-specific), EC 1.3.1.9
   9-methyl-trans-dec-2-enoyl-ACP + proton + Nicotinamide adenine dinucleotide - reduced -> 9-methyl-decanoyl-ACP + Nicotinamide adenine dinucleotide  (cytosol)

23. 9-methyl-decanoyl-ACPmalonyl-[acyl-carrier-protein] C-acyltransferase (decarboxylating), EC 2.3.1.41
   9-methyl-decanoyl-ACP + proton + Malonyl-[acyl-carrier protein] -> 11-methyl-3-oxo-dodecanoyl-ACP + acyl carrier protein + Carbon dioxide  (cytosol)

24. 11-methyl-3-oxo-dodecanoyl-ACPNADP+ oxidoreductase, EC 1.1.1.100
   11-methyl-3-oxo-dodecanoyl-ACP + proton + Nicotinamide adenine dinucleotide phosphate - reduced <-> 11-methyl-3-hydroxy-dodecanoyl-ACP + Nicotinamide adenine dinucleotide phosphate  (cytosol)
   Genes: g.239975.CDS.1155 or g.239975.CDS.1231

25. 11-methyl-3-hydroxy-dodecanoyl-ACP hydro-lyase, EC 4.2.1.59
   11-methyl-3-hydroxy-dodecanoyl-ACP -> 11-methyl-trans-dodec-2-enoyl-ACP + Water  (cytosol)

26. 11-methyl-trans-dodec-2-enoyl-ACPNAD+ oxidoreductase (A-specific), EC 1.3.1.9
   11-methyl-trans-dodec-2-enoyl-ACP + proton + Nicotinamide adenine dinucleotide - reduced -> 11-methyl-dodecanoyl-ACP + Nicotinamide adenine dinucleotide  (cytosol)

27. 11-methyl-dodecanoyl-ACPmalonyl-[acyl-carrier-protein] C-acyltransferase (decarboxylating), EC 2.3.1.41
   11-methyl-dodecanoyl-ACP + proton + Malonyl-[acyl-carrier protein] -> 13-methyl-3-oxo-tetra-decanoyl-ACP + acyl carrier protein + Carbon dioxide  (cytosol)

28. 13-methyl-3-oxo-tetra-decanoyl-ACPNADP+ oxidoreductase, EC 1.1.1.100
   13-methyl-3-oxo-tetra-decanoyl-ACP + proton + Nicotinamide adenine dinucleotide phosphate - reduced <-> 13-methyl-3-hydroxy-tetra-decanoyl-ACP + Nicotinamide adenine dinucleotide phosphate  (cytosol)
   Genes: g.239975.CDS.1155 or g.239975.CDS.1231

29. 13-methyl-3-hydroxy-tetra-decanoyl-ACP hydro-lyase, EC 4.2.1.59
   13-methyl-3-hydroxy-tetra-decanoyl-ACP -> 13-methyl-trans-tetra-dec-2-enoyl-ACP + Water  (cytosol)

30. 13-methyl-trans-tetra-dec-2-enoyl-ACPNAD+ oxidoreductase (A-specific), EC 1.3.1.9
   13-methyl-trans-tetra-dec-2-enoyl-ACP + proton + Nicotinamide adenine dinucleotide - reduced -> 13-methyl-tetra-decanoyl-ACP + Nicotinamide adenine dinucleotide  (cytosol)

31. 13-methyl-tetra-decanoyl-ACPmalonyl-[acyl-carrier-protein] C-acyltransferase (decarboxylating), EC 2.3.1.41
   13-methyl-tetra-decanoyl-ACP + proton + Malonyl-[acyl-carrier protein] -> 15-methyl-3-oxo-hexa-decanoyl-ACP + acyl carrier protein + Carbon dioxide  (cytosol)

32. 15-methyl-3-oxo-hexa-decanoyl-ACPNADP+ oxidoreductase, EC 1.1.1.100
   15-methyl-3-oxo-hexa-decanoyl-ACP + proton + Nicotinamide adenine dinucleotide phosphate - reduced <-> 15-methyl-3-hydroxy-hexa-decanoyl-ACP + Nicotinamide adenine dinucleotide phosphate  (cytosol)
   Genes: g.239975.CDS.1231 or g.239975.CDS.1155

33. 15-methyl-3-hydroxy-hexa-decanoyl-ACP hydro-lyase, EC 4.2.1.59
   15-methyl-3-hydroxy-hexa-decanoyl-ACP -> 15-methyl-trans-hexa-dec-2-enoyl-ACP + Water  (cytosol)

34. 15mtpalm2eACP[c][e]:nad[c]P+ oxidoreductase (A-specific), EC 1.3.1.10
   15-methyl-trans-hexa-dec-2-enoyl-ACP + proton + Nicotinamide adenine dinucleotide phosphate - reduced -> 15-methyl-hexa-decanoyl-ACP + Nicotinamide adenine dinucleotide phosphate  (cytosol)

35. 4-methyl-3-oxo-hexanoyl-ACPmalonyl-[acyl-carrier-protein] C-acyltransferase (decarboxylating), EC 2.3.1.41
   2-methylbutanoyl-ACP,2-methylbutyryl-ACP + proton + Malonyl-[acyl-carrier protein] -> 4-methyl-3-oxo-hexanoyl-ACP + acyl carrier protein + Carbon dioxide  (cytosol)

36. 4-methyl-3-oxo-hexanoyl-ACPNADP+ oxidoreductase, EC 1.1.1.100
   4-methyl-3-oxo-hexanoyl-ACP + proton + Nicotinamide adenine dinucleotide phosphate - reduced <-> 4-methyl-3-hydroxy-hexanoyl-ACP + Nicotinamide adenine dinucleotide phosphate  (cytosol)
   Genes: g.239975.CDS.1155 or g.239975.CDS.1231

37. 4-methyl-3-hydroxy-hexanoyl-ACP hydro-lyase, EC 4.2.1.59
   4-methyl-3-hydroxy-hexanoyl-ACP -> 4-methyl-trans-hex-2-enoyl-ACP + Water  (cytosol)

38. 4mthex2eACP[c][e]:nad[c]P+ oxidoreductase (A-specific), EC 1.3.1.10
   4-methyl-trans-hex-2-enoyl-ACP + proton + Nicotinamide adenine dinucleotide phosphate - reduced -> 4-methyl-hexanoyl-ACP + Nicotinamide adenine dinucleotide phosphate  (cytosol)

39. 4-methyl-hexanoyl-ACPmalonyl-[acyl-carrier-protein] C-acyltransferase (decarboxylating), EC 2.3.1.41
   4-methyl-hexanoyl-ACP + proton + Malonyl-[acyl-carrier protein] -> 6-methyl-3-oxo-octanoyl-ACP + acyl carrier protein + Carbon dioxide  (cytosol)

40. 6-methyl-3-oxo-octanoyl-ACPNADP+ oxidoreductase, EC 1.1.1.100
   6-methyl-3-oxo-octanoyl-ACP + proton + Nicotinamide adenine dinucleotide phosphate - reduced <-> 6-methyl-3-hydroxy-octanoyl-ACP + Nicotinamide adenine dinucleotide phosphate  (cytosol)
   Genes: g.239975.CDS.1231 or g.239975.CDS.1155

41. 6-methyl-3-hydroxy-octanoyl-ACP hydro-lyase, EC 4.2.1.59
   6-methyl-3-hydroxy-octanoyl-ACP -> 6-methyl-trans-oct-2-enoyl-ACP + Water  (cytosol)

42. 6-methyl-trans-oct-2-enoyl-ACPNAD+ oxidoreductase (A-specific), EC 1.3.1.9
   6-methyl-trans-oct-2-enoyl-ACP + proton + Nicotinamide adenine dinucleotide - reduced -> 6-methyl-octanoyl-ACP + Nicotinamide adenine dinucleotide  (cytosol)

43. 6-methyl-octanoyl-ACPmalonyl-[acyl-carrier-protein] C-acyltransferase (decarboxylating), EC 2.3.1.41
   6-methyl-octanoyl-ACP + proton + Malonyl-[acyl-carrier protein] -> 8-methyl-3-oxo-decanoyl-ACP + acyl carrier protein + Carbon dioxide  (cytosol)

44. 8-methyl-3-oxo-decanoyl-ACPNADP+ oxidoreductase, EC 1.1.1.100
   8-methyl-3-oxo-decanoyl-ACP + proton + Nicotinamide adenine dinucleotide phosphate - reduced <-> 8-methyl-3-hydroxy-decanoyl-ACP + Nicotinamide adenine dinucleotide phosphate  (cytosol)
   Genes: g.239975.CDS.1155 or g.239975.CDS.1231

45. 8-methyl-3-hydroxy-decanoyl-ACP hydro-lyase, EC 4.2.1.59
   8-methyl-3-hydroxy-decanoyl-ACP -> 8-methyl-trans-dec-2-enoyl-ACP + Water  (cytosol)

46. 8-methyl-trans-dec-2-enoyl-ACPNAD+ oxidoreductase (A-specific), EC 1.3.1.9
   8-methyl-trans-dec-2-enoyl-ACP + proton + Nicotinamide adenine dinucleotide - reduced -> 8-methyl-decanoyl-ACP + Nicotinamide adenine dinucleotide  (cytosol)

47. 8-methyl-decanoyl-ACPmalonyl-[acyl-carrier-protein] C-acyltransferase (decarboxylating), EC 2.3.1.41
   8-methyl-decanoyl-ACP + proton + Malonyl-[acyl-carrier protein] -> 10-methyl-3-oxo-dodecanoyl-ACP + acyl carrier protein + Carbon dioxide  (cytosol)

48. 10-methyl-3-oxo-dodecanoyl-ACPNADP+ oxidoreductase, EC 1.1.1.100
   10-methyl-3-oxo-dodecanoyl-ACP + proton + Nicotinamide adenine dinucleotide phosphate - reduced <-> 10-methyl-3-hydroxy-dodecanoyl-ACP + Nicotinamide adenine dinucleotide phosphate  (cytosol)
   Genes: g.239975.CDS.1231 or g.239975.CDS.1155

49. 10-methyl-3-hydroxy-dodecanoyl-ACP hydro-lyase, EC 4.2.1.59
   10-methyl-3-hydroxy-dodecanoyl-ACP -> 10-methyl-trans-dodec-2-enoyl-ACP + Water  (cytosol)

50. 10-methyl-trans-dodec-2-enoyl-ACPNAD+ oxidoreductase (A-specific), EC 1.3.1.9
   10-methyl-trans-dodec-2-enoyl-ACP + proton + Nicotinamide adenine dinucleotide - reduced -> 10-methyl-dodecanoyl-ACP + Nicotinamide adenine dinucleotide  (cytosol)

51. 10-methyl-dodecanoyl-ACPmalonyl-[acyl-carrier-protein] C-acyltransferase (decarboxylating), EC 2.3.1.41
   10-methyl-dodecanoyl-ACP + proton + Malonyl-[acyl-carrier protein] -> 12-methyl-3-oxo-tetra-decanoyl-ACP + acyl carrier protein + Carbon dioxide  (cytosol)

52. 12-methyl-3-oxo-tetra-decanoyl-ACPNADP+ oxidoreductase, EC 1.1.1.100
   12-methyl-3-oxo-tetra-decanoyl-ACP + proton + Nicotinamide adenine dinucleotide phosphate - reduced <-> 12-methyl-3-hydroxy-tetra-decanoyl-ACP + Nicotinamide adenine dinucleotide phosphate  (cytosol)
   Genes: g.239975.CDS.1231 or g.239975.CDS.1155

53. 12-methyl-3-hydroxy-tetra-decanoyl-ACP hydro-lyase, EC 4.2.1.59
   12-methyl-3-hydroxy-tetra-decanoyl-ACP -> 12-methyl-trans-tetra-dec-2-enoyl-ACP + Water  (cytosol)

54. 12-methyl-trans-tetra-dec-2-enoyl-ACPNAD+ oxidoreductase (A-specific), EC 1.3.1.9
   12-methyl-trans-tetra-dec-2-enoyl-ACP + proton + Nicotinamide adenine dinucleotide - reduced -> 12-methyl-tetra-decanoyl-ACP + Nicotinamide adenine dinucleotide  (cytosol)

55. 12-methyl-tetra-decanoyl-ACPmalonyl-[acyl-carrier-protein] C-acyltransferase (decarboxylating), EC 2.3.1.41
   12-methyl-tetra-decanoyl-ACP + proton + Malonyl-[acyl-carrier protein] -> 14-methyl-3-oxo-hexa-decanoyl-ACP + acyl carrier protein + Carbon dioxide  (cytosol)

56. 14-methyl-3-oxo-hexa-decanoyl-ACPNADP+ oxidoreductase, EC 1.1.1.100
   14-methyl-3-oxo-hexa-decanoyl-ACP + proton + Nicotinamide adenine dinucleotide phosphate - reduced <-> 14-methyl-3-hydroxy-hexa-decanoyl-ACP + Nicotinamide adenine dinucleotide phosphate  (cytosol)
   Genes: g.239975.CDS.1231 or g.239975.CDS.1155

57. 14-methyl-3-hydroxy-hexa-decanoyl-ACP hydro-lyase, EC 4.2.1.59
   14-methyl-3-hydroxy-hexa-decanoyl-ACP -> 14-methyl-trans-hexa-dec-2-enoyl-ACP + Water  (cytosol)

58. 14mtpalm2eACP[c][e]:nad[c]P+ oxidoreductase (A-specific), EC 1.3.1.10
   14-methyl-trans-hexa-dec-2-enoyl-ACP + proton + Nicotinamide adenine dinucleotide phosphate - reduced -> 14-methyl-hexa-decanoyl-ACP + Nicotinamide adenine dinucleotide phosphate  (cytosol)

59. fatty-acid--CoA ligase (tetradecanoate)
   ATP + Coenzyme A + tetradecanoate (n-C14:0) <-> AMP + Diphosphate + Tetradecanoyl-CoA (n-C14:0CoA)  (cytosol)
   Genes: g.239975.CDS.1515 or g.239975.CDS.2405 or g.239975.CDS.634 or g.239975.CDS.365

60. C160 Fatty Acid Activation, EC 6.2.1.3
   ATP + Coenzyme A + Hexadecanoate (n-C16:0) -> AMP + Palmitoyl-CoA (n-C16:0CoA) + Diphosphate  (cytosol)
   Genes: g.239975.CDS.1515 or g.239975.CDS.634 or g.239975.CDS.2405 or g.239975.CDS.365

61. Fatty-Acid- Coenzyme A Ligase (Hexadecenoate)
   ATP + Coenzyme A + Hexadecenoate (n-C16:1) <-> AMP + Hexadecenoyl-CoA (n-C16:1CoA) + Diphosphate  (cytosol)
   Genes: g.239975.CDS.634 or g.239975.CDS.2405 or g.239975.CDS.365 or g.239975.CDS.1515

62. C180 Fatty Acid Activation, EC 6.2.1.3
   ATP + Coenzyme A + octadecanoate (n-C18:0) -> AMP + Diphosphate + Stearoyl-CoA (n-C18:0CoA)  (cytosol)
   Genes: g.239975.CDS.1515 or g.239975.CDS.365 or g.239975.CDS.2405 or g.239975.CDS.634

63. C181 Fatty Acid Activation, EC 6.2.1.3
   ATP + Coenzyme A + octadecenoate (n-C18:1) -> AMP + Octadecenoyl-CoA (n-C18:1CoA) + Diphosphate  (cytosol)
   Genes: g.239975.CDS.1515 or g.239975.CDS.2405 or g.239975.CDS.634 or g.239975.CDS.365

64. fatty-acid--CoA ligase (ANTEISO15), EC 6.2.1.3
   ATP + Coenzyme A + Fatty acid (Anteiso-C15:0) <-> fa4coa,Anteiso-C15:0 CoA Anteisopentadecanoyl-CoA + AMP + Diphosphate  (cytosol)
   Genes: g.239975.CDS.365 or g.239975.CDS.634 or g.239975.CDS.2405 or g.239975.CDS.1515

65. fatty-acid--CoA ligase (ANTEISO17), EC 6.2.1.3
   ATP + Coenzyme A + Fatty acid (Anteiso-C17:0) <-> fa12coa,Anteiso-C17:0 CoA Anteisoheptadecanoyl-CoA + AMP + Diphosphate  (cytosol)
   Genes: g.239975.CDS.365 or g.239975.CDS.2405 or g.239975.CDS.634 or g.239975.CDS.1515

66. fatty-acid--CoA ligase (ISO14), EC 6.2.1.3
   ATP + Coenzyme A + Fatty acid (Iso-C14:0) <-> AMP + fa1coa,Iso-C14:0 CoA Isotetradecanoyl-CoA + Diphosphate  (cytosol)
   Genes: g.239975.CDS.2405 or g.239975.CDS.634 or g.239975.CDS.365 or g.239975.CDS.1515

67. fatty-acid--CoA ligase (ISO15), EC 6.2.1.3
   ATP + Coenzyme A + Fatty acid (Iso-C15:0) <-> AMP + fa3coa,Iso-C15:0 CoA Isopentadecanoyl-CoA + Diphosphate  (cytosol)
   Genes: g.239975.CDS.365 or g.239975.CDS.2405 or g.239975.CDS.634 or g.239975.CDS.1515

68. fatty-acid--CoA ligase (ISO16), EC 6.2.1.3
   ATP + Coenzyme A + Fatty acid (iso-C16:0) <-> AMP + fa6coa,Iso-C16:0 CoA Isohexadecanoyl-CoA + Diphosphate  (cytosol)
   Genes: g.239975.CDS.1515 or g.239975.CDS.365 or g.239975.CDS.634 or g.239975.CDS.2405

69. fatty-acid--CoA ligase (ISO17), EC 6.2.1.3
   ATP + Coenzyme A + Fatty acid (Iso-C17:0) <-> AMP + fa11coa, Iso-C17:0 CoA Isoheptadecanoyl-CoA + Diphosphate  (cytosol)
   Genes: g.239975.CDS.1515 or g.239975.CDS.365 or g.239975.CDS.2405 or g.239975.CDS.634

70. 3-hydroxyacyl-CoA dehydrogenase (acetoacetyl-CoA), EC 1.1.1.35
   Acetoacetyl-CoA + proton + Nicotinamide adenine dinucleotide - reduced <-> (S)-3-hydroxybutanoyl-CoA(4-) + Nicotinamide adenine dinucleotide  (cytosol)
   Genes: (g.239975.CDS.1378 and unknown gene) or g.239975.CDS.1378

71. 3-hydroxyacyl-CoA dehydrogenase (3-oxohexanoyl-CoA), EC 1.1.1.35
   3-Oxohexanoyl-CoA + proton + Nicotinamide adenine dinucleotide - reduced <-> (S)-3-Hydroxyhexanoyl-CoA + Nicotinamide adenine dinucleotide  (cytosol)
   Genes: (unknown gene and g.239975.CDS.1378) or g.239975.CDS.1378

72. 3-hydroxyacyl-CoA dehydrogenase (3-oxooctanoyl-CoA), EC 1.1.1.35
   3-Oxooctanoyl-CoA + proton + Nicotinamide adenine dinucleotide - reduced <-> (S)-3-Hydroxyoctanoyl-CoA + Nicotinamide adenine dinucleotide  (cytosol)
   Genes: (g.239975.CDS.1378 and unknown gene) or g.239975.CDS.1378

73. 3-hydroxyacyl-CoA dehydrogenase (3-oxodecanoyl-CoA), EC 1.1.1.35
   3-Oxodecanoyl-CoA + proton + Nicotinamide adenine dinucleotide - reduced <-> (S)-3-Hydroxydecanoyl-CoA + Nicotinamide adenine dinucleotide  (cytosol)
   Genes: (g.239975.CDS.1378 and unknown gene) or g.239975.CDS.1378

74. 3-hydroxyacyl-CoA dehydrogenase (3-oxododecanoyl-CoA), EC 1.1.1.35
   3-Oxododecanoyl-CoA + proton + Nicotinamide adenine dinucleotide - reduced <-> (S)-3-Hydroxydodecanoyl-CoA + Nicotinamide adenine dinucleotide  (cytosol)
   Genes: (g.239975.CDS.1378 and unknown gene) or g.239975.CDS.1378

75. 3-hydroxyacyl-CoA dehydrogenase (3-oxotetradecanoyl-CoA), EC 1.1.1.35
   3-Oxotetradecanoyl-CoA + proton + Nicotinamide adenine dinucleotide - reduced <-> (S)-3-Hydroxytetradecanoyl-CoA + Nicotinamide adenine dinucleotide  (cytosol)
   Genes: (unknown gene and g.239975.CDS.1378) or g.239975.CDS.1378

76. 3-hydroxyacyl-CoA dehydrogenase (3-oxohexadecanoyl-CoA), EC 1.1.1.35
   3-oxopalmitoyl-CoA(4-) + proton + Nicotinamide adenine dinucleotide - reduced <-> (S)-3-Hydroxyhexadecanoyl-CoA + Nicotinamide adenine dinucleotide  (cytosol)
   Genes: (g.239975.CDS.1378 and unknown gene) or g.239975.CDS.1378

77. 3-hydroxyacyl-CoA dehydrogenase (2-Methylacetoacetyl-CoA), EC 1.1.1.35
   (2S,3S)-3-hydroxy-2-methylbutanoyl-CoA(4-) + Nicotinamide adenine dinucleotide <-> 2-methylacetoacetyl-CoA(4-) + proton + Nicotinamide adenine dinucleotide - reduced  (cytosol)
   Genes: (g.239975.CDS.1378 and unknown gene) or g.239975.CDS.1378

78. 3-hydroxyadipyl-CoA dehydrogenase (NADH), EC 1.1.1.35
   (3S)-3-Hydroxyadipyl-CoA + Nicotinamide adenine dinucleotide -> proton + Nicotinamide adenine dinucleotide - reduced + 3-Oxoadipyl-CoA  (cytosol)
   Genes: (g.239975.CDS.1378 and unknown gene) or g.239975.CDS.1378

79. beta-ketoacyl-ACP synthase, EC 2.3.1.41
   Acetyl-ACP + proton + Malonyl-[acyl-carrier protein] -> acyl carrier protein + Acetoacetyl-ACP + Carbon dioxide  (cytosol)

80. 3-oxoacyl-[acyl-carrier-protein] reductase (n-C4:0), EC 1.1.1.100
   Acetoacetyl-ACP + proton + Nicotinamide adenine dinucleotide phosphate - reduced <-> (3R)-3-Hydroxyacyl-[acyl-carrier protein] + Nicotinamide adenine dinucleotide phosphate  (cytosol)
   Genes: g.239975.CDS.1155 or g.239975.CDS.1231

81. 3-hydroxyacyl-[acyl-carrier-protein] dehydratase (n-C4:0), EC 4.2.1.59
   (3R)-3-Hydroxyacyl-[acyl-carrier protein] -> But-2-enoyl-[acyl-carrier protein] + Water  (cytosol)

82. enoyl-[acyl-carrier-protein] reductase (NADH) (n-C4:0), EC 1.3.1.9
   But-2-enoyl-[acyl-carrier protein] + proton + Nicotinamide adenine dinucleotide - reduced -> Butyryl-ACP (n-C4:0ACP) + Nicotinamide adenine dinucleotide  (cytosol)

83. 3-oxoacyl-[acyl-carrier-protein] synthase (n-C6:0), EC 2.3.1.41
   Butyryl-ACP (n-C4:0ACP) + proton + Malonyl-[acyl-carrier protein] -> 3-Oxohexanoyl-[acyl-carrier protein] + acyl carrier protein + Carbon dioxide  (cytosol)

84. 3-oxoacyl-[acyl-carrier-protein] reductase (n-C6:0), EC 1.1.1.100
   3-Oxohexanoyl-[acyl-carrier protein] + proton + Nicotinamide adenine dinucleotide phosphate - reduced <-> (R)-3-Hydroxyhexanoyl-[acyl-carrier protein] + Nicotinamide adenine dinucleotide phosphate  (cytosol)
   Genes: g.239975.CDS.1155 or g.239975.CDS.1231

85. 3-hydroxyacyl-[acyl-carrier-protein] dehydratase (n-C6:0), EC 4.2.1.59
   (R)-3-Hydroxyhexanoyl-[acyl-carrier protein] -> Water + trans-Hex-2-enoyl-[acyl-carrier protein]  (cytosol)

86. enoyl-[acyl-carrier-protein] reductase (NADH) (n-C6:0), EC 1.3.1.9
   proton + Nicotinamide adenine dinucleotide - reduced + trans-Hex-2-enoyl-[acyl-carrier protein] -> Hexanoyl-ACP (n-C6:0ACP) + Nicotinamide adenine dinucleotide  (cytosol)

87. 3-oxoacyl-[acyl-carrier-protein] synthase (n-C8:0), EC 2.3.1.41
   proton + Hexanoyl-ACP (n-C6:0ACP) + Malonyl-[acyl-carrier protein] -> 3-Oxooctanoyl-[acyl-carrier protein] + acyl carrier protein + Carbon dioxide  (cytosol)

88. 3-oxoacyl-[acyl-carrier-protein] reductase (n-C8:0), EC 1.1.1.100
   3-Oxooctanoyl-[acyl-carrier protein] + proton + Nicotinamide adenine dinucleotide phosphate - reduced <-> (R)-3-Hydroxyoctanoyl-[acyl-carrier protein] + Nicotinamide adenine dinucleotide phosphate  (cytosol)
   Genes: g.239975.CDS.1231 or g.239975.CDS.1155

89. 3-hydroxyacyl-[acyl-carrier-protein] dehydratase (n-C8:0), EC 4.2.1.59
   (R)-3-Hydroxyoctanoyl-[acyl-carrier protein] -> Water + trans-Oct-2-enoyl-[acyl-carrier protein]  (cytosol)

90. enoyl-[acyl-carrier-protein] reductase (NADH) (n-C8:0), EC 1.3.1.9
   proton + Nicotinamide adenine dinucleotide - reduced + trans-Oct-2-enoyl-[acyl-carrier protein] -> Nicotinamide adenine dinucleotide + Octanoyl-ACP (n-C8:0ACP)  (cytosol)

91. 3-oxoacyl-[acyl-carrier-protein] synthase (n-C10:0), EC 2.3.1.41
   proton + Malonyl-[acyl-carrier protein] + Octanoyl-ACP (n-C8:0ACP) -> 3-Oxodecanoyl-[acyl-carrier protein] + acyl carrier protein + Carbon dioxide  (cytosol)

92. 3-oxoacyl-[acyl-carrier-protein] reductase (n-C10:0), EC 1.1.1.100
   3-Oxodecanoyl-[acyl-carrier protein] + proton + Nicotinamide adenine dinucleotide phosphate - reduced <-> (R)-3-Hydroxydecanoyl-[acyl-carrier protein] + Nicotinamide adenine dinucleotide phosphate  (cytosol)
   Genes: g.239975.CDS.1231 or g.239975.CDS.1155

93. 3-hydroxyacyl-[acyl-carrier-protein] dehydratase (n-C10:0), EC 4.2.1.59
   (R)-3-Hydroxydecanoyl-[acyl-carrier protein] -> Water + trans-Dec-2-enoyl-[acyl-carrier protein]  (cytosol)

94. enoyl-[acyl-carrier-protein] reductase (NADH) (n-C10:0), EC 1.3.1.9
   proton + Nicotinamide adenine dinucleotide - reduced + trans-Dec-2-enoyl-[acyl-carrier protein] -> Decanoyl-ACP (n-C10:0ACP) + Nicotinamide adenine dinucleotide  (cytosol)

95. 3-oxoacyl-[acyl-carrier-protein] synthase (n-C12:0), EC 2.3.1.41
   Decanoyl-ACP (n-C10:0ACP) + proton + Malonyl-[acyl-carrier protein] -> 3-Oxododecanoyl-[acyl-carrier protein] + acyl carrier protein + Carbon dioxide  (cytosol)

96. 3-oxoacyl-[acyl-carrier-protein] reductase (n-C12:0), EC 1.1.1.100
   3-Oxododecanoyl-[acyl-carrier protein] + proton + Nicotinamide adenine dinucleotide phosphate - reduced <-> (R)-3-Hydroxydodecanoyl-[acyl-carrier protein] + Nicotinamide adenine dinucleotide phosphate  (cytosol)
   Genes: g.239975.CDS.1231 or g.239975.CDS.1155

97. 3-hydroxyacyl-[acyl-carrier-protein] dehydratase (n-C12:0), EC 4.2.1.59
   (R)-3-Hydroxydodecanoyl-[acyl-carrier protein] -> Water + trans-Dodec-2-enoyl-[acyl-carrier protein]  (cytosol)

98. enoyl-[acyl-carrier-protein] reductase (NADH) (n-C12:0), EC 1.3.1.9
   proton + Nicotinamide adenine dinucleotide - reduced + trans-Dodec-2-enoyl-[acyl-carrier protein] -> Dodecanoyl-ACP (n-C12:0ACP) + Nicotinamide adenine dinucleotide  (cytosol)

99. 3-oxoacyl-[acyl-carrier-protein] synthase (n-C14:0), EC 2.3.1.41
   Dodecanoyl-ACP (n-C12:0ACP) + proton + Malonyl-[acyl-carrier protein] -> 3-Oxotetradecanoyl-[acyl-carrier protein] + acyl carrier protein + Carbon dioxide  (cytosol)

100. 3-oxoacyl-[acyl-carrier-protein] reductase (n-C14:0), EC 1.1.1.100
   3-Oxotetradecanoyl-[acyl-carrier protein] + proton + Nicotinamide adenine dinucleotide phosphate - reduced <-> (R)-3-Hydroxytetradecanoyl-[acyl-carrier protein] + Nicotinamide adenine dinucleotide phosphate  (cytosol)
   Genes: g.239975.CDS.1231 or g.239975.CDS.1155

101. 3-hydroxyacyl-[acyl-carrier-protein] dehydratase (n-C14:0), EC 4.2.1.59
   (R)-3-Hydroxytetradecanoyl-[acyl-carrier protein] -> Water + trans-Tetradec-2-enoyl-[acyl-carrier protein]  (cytosol)

102. enoyl-[acyl-carrier-protein] reductase (NADH) (n-C14:0), EC 1.3.1.9
   proton + Nicotinamide adenine dinucleotide - reduced + trans-Tetradec-2-enoyl-[acyl-carrier protein] -> Myristoyl-ACP (n-C14:0ACP) + Nicotinamide adenine dinucleotide  (cytosol)

103. 3-oxoacyl-[acyl-carrier-protein] synthase (n-C16:0), EC 2.3.1.41
   proton + Malonyl-[acyl-carrier protein] + Myristoyl-ACP (n-C14:0ACP) -> 3-Oxohexadecanoyl-[acyl-carrier protein] + acyl carrier protein + Carbon dioxide  (cytosol)

104. 3-oxoacyl-[acyl-carrier-protein] reductase (n-C16:0), EC 1.1.1.100
   3-Oxohexadecanoyl-[acyl-carrier protein] + proton + Nicotinamide adenine dinucleotide phosphate - reduced <-> R-3-hydroxypalmitoyl-[acyl-carrier protein] + Nicotinamide adenine dinucleotide phosphate  (cytosol)
   Genes: g.239975.CDS.1231 or g.239975.CDS.1155

105. 3-hydroxyacyl-[acyl-carrier-protein] dehydratase (n-C16:0), EC 4.2.1.59
   R-3-hydroxypalmitoyl-[acyl-carrier protein] -> Water + trans-Hexadec-2-enoyl-[acyl-carrier protein]  (cytosol)

106. enoyl-[acyl-carrier-protein] reductase (NADH) (n-C16:0), EC 1.3.1.9
   proton + Nicotinamide adenine dinucleotide - reduced + trans-Hexadec-2-enoyl-[acyl-carrier protein] -> Nicotinamide adenine dinucleotide + Palmitoyl-ACP (n-C16:0ACP)  (cytosol)

107. 3-oxoacyl-[acyl-carrier-protein] synthase (n-C18:0), EC 2.3.1.41
   proton + Malonyl-[acyl-carrier protein] + Palmitoyl-ACP (n-C16:0ACP) -> 3-Oxooctadecanoyl-[acyl-carrier protein] + acyl carrier protein + Carbon dioxide  (cytosol)

108. 3-oxoacyl-[acyl-carrier-protein] reductase (n-C18:0), EC 1.1.1.100
   3-Oxooctadecanoyl-[acyl-carrier protein] + proton + Nicotinamide adenine dinucleotide phosphate - reduced <-> (R)-3-Hydroxyoctadecanoyl-[acyl-carrier protein] + Nicotinamide adenine dinucleotide phosphate  (cytosol)
   Genes: g.239975.CDS.1231 or g.239975.CDS.1155

109. 3-hydroxyacyl-[acyl-carrier-protein] dehydratase (n-C18:0), EC 4.2.1.59
   (R)-3-Hydroxyoctadecanoyl-[acyl-carrier protein] -> Water + trans-octadec-2-enoyl-[acyl-carrier protein]  (cytosol)

110. enoyl-[acyl-carrier-protein] reductase (NADH) (n-C18:0), EC 1.3.1.9
   proton + Nicotinamide adenine dinucleotide - reduced + trans-octadec-2-enoyl-[acyl-carrier protein] -> Nicotinamide adenine dinucleotide + Octadecanoyl-ACP (n-C18:0ACP)  (cytosol)

Subsystem: Fatty acid synthesis